Organism: Sorghum bicolor
Source: MapMan bin assignment (PLAZA 5.0)

4,6-dehydratase (2):
- LOC8068417 (GDP-mannose 4,6 dehydratase 1)
- LOC8069086 (GDP-mannose 4,6 dehydratase 1)

Synthase (2):
- LOC8058438 (probable GDP-L-fucose synthase 1)
- LOC8069353 (putative GDP-L-fucose synthase 2)

MapMan bin: Carbohydrate metabolism > nucleotide sugar biosynthesis > GDP-L-fucose biosynthesis > de novo biosynthesis
Identifier: 3.13.2.1
Parent bin: Carbohydrate metabolism > nucleotide sugar biosynthesis > GDP-L-fucose biosynthesis
Child terms with annotated genes: Carbohydrate metabolism > nucleotide sugar biosynthesis > GDP-L-fucose biosynthesis > de novo biosynthesis > GDP-D-mannose 4,6-dehydratase (MUR1) (2); Carbohydrate metabolism > nucleotide sugar biosynthesis > GDP-L-fucose biosynthesis > de novo biosynthesis > GDP-L-fucose synthase (2)
